glycine cleavage

Organism: Miscanthus sinensis
Source: MsinensisCyc enzyme list, placed on PMN pathways by enzyme name (computationally predicted pathway/genome database)

Identifier: GLYCLEAV-PWY
Synonyms: glycine cleavage system; glycine decarboxylase complex; gcv system; glycine cleavage complex
Pathway class: Glycine Degradation
Evidence in the reference record: experimental

Summary (from the reference record of this pathway):
General Background 2-oxo acid dehydrogenase complexes convert 2-oxo acids to the corresponding acyl-CoA derivatives and produce NADH and CO2 in an irreversible reaction. Five members of this family are known at present, including the pyruvate dehydrogenase complex (PDHC), the 2-oxoglutarate dehydrogenase complex (OGDHC), the branched-chain α-keto acid dehydrogenase complex (BCDHC), the glycine cleavage complex (GDHC - this pathway), and the acetoin dehydrogenase complex (ADHC). They all function at strategic points in (usually aerobic) catabolic pathways and are subject to stringent control [PMID 9655933]. With the exception of GDHC, the 2-oxo acid dehydrogenase complexes share a common structure. They consist of three main components, namely a 2-oxo acid dehydrogenase (E1), a dihydrolipoamide acyltransferase (E2), and dihydrolipoamide dehydrogenase (E3). In Gram-positive bacteria and mitochondria, the E1 component is a heterodimer composed of two subunits, while in Gram-negative bacteria it is made of a single type of subunit. In all cases described so far, many copies of each subunit assemble to form the full complex. For example, the Escherichia coli K-12 pyruvate dehydrogenase comprises 24, 24, and 12 units of the E1, E2, and E3 components, respectively. The core of the complex is made of either 24 (Gram-negative bacteria) or 60 (mitochondria) E2 units, which contain the lipoyl active site in the form of lipoyllysine, as well as binding sites for the other two subunits. E1, which contains a thiamine diphosphate cofactor, catalyzes the binding of the 2-oxo acid to the lipoyl group of E2, which then transfers an acyl group (the nature of the acyl group depends on the particular enzyme) to coenzyme A, forming an acyl-CoA. During this transfer, the lipoyl group is reduced to dihydrolipoyl. E3 then transfers the protons to NAD, forming NADH and restoring the dihydrolipoyllysine group back to lipoyllysine. Cryoelectron microscopy of PDHC from Geobacillus stearothermophilus [PMID 12411477] and ox kidney [PMID 11752427] has revealed that the E2 inner core is surrounded by an outer shell of E1 and E3 components, with the lipoyl domains confined to the annular space between them where they must make successive journeys between the three types of active sites (E1-E3), which are physically far apart [PMID 12795594]. About This Pathway In eukaryotes the mitochondrial glycine cleavage complex (glycine decarboxylase complex) is a loosely-associated multienzyme complex that catalyzes the oxidative cleavage of glycine to carbon dioxide, ammonia, and a methylene group, in a multistep reaction (in [PMID 15791207]). The methylene group, carried by 5,10-methylenetetrahydropteroyl mono-L-glutamate, enters cellular one-carbon metabolism. In mammals, it is the primary pathway for glycine catabolism [PMID 6402507]. The glycine cleavage complex is composed of four different proteins: the P-protein (EC 1.4.4.2, glycine dehydrogenase (aminomethyl-transferring)); the T-protein (EC 2.1.2.10, aminomethyltransferase); the L-protein (EC 1.8.1.4, dihydrolipoyl dehydrogenase); and the H-protein (lipoyl-carrier protein, a non-enzyme that contains a lipoyl group that interacts successively with the three other components of the complex during the enzymatic reactions. The L-protein (also known as the E3 component) also participates in the pyruvate decarboxylation to acetyl CoA, the 2-oxoglutarate decarboxylation to succinyl-CoA, and the 2-oxoisovalerate decarboxylation to isobutanoyl-CoA multienzyme systems. In plants, this complex is known as the glycine decarboxylase complex and functions in photorespiration. Its components from the mitochondria of Pisum sativum (pea) leaf have been extensively studied [PMID 3080433] and reviewed in [PMID 11286922]. In vertebrates, the components of the glycine cleavage complex from Gallus gallus (chicken) have been well studied [PMID 1993704, 1526969, 1993703]. The glycine cleavage complex is also present in bacteria as shown here for the Escherichia coli glycine cleavage system [PMID 11495998]. In addition, components of the glycine cleavage complex have been characterized in archaea including the T-protein from Pyrococcus horikoshii [PMID 15272174] and the L-protein from halophilic archaebacteria [PMID 6426463, 8655478] (although the role of the L-protein in glycine metabolism in halophiles is unclear [PMID 8655478]). In yeast, studies have been done on the regulation of genes encoding components of the glycine cleavage complex [PMID 12702322]. In humans, non-ketotic hyperglycinemia results from deficiency-causing mutations in the genes encoding P-protein, or T-protein. This autosomal recessively inherited disorder results in accumulation of large amounts of glycine in body fluids such as plasma and cerebrospinal fluid, causing severe neurological symptoms [PMID 16450403] and in [PMID 16051266]. Mutations in gene DLD that encodes L-protein can result in lipoamide dehydrogenase deficiency, a disease with multiple physiological symptoms and significant morbidity [PMID 9934985]. Crystal structures of the components of the glycine cleavage complex have been determined from plant, animal, and bacterial sources. References include: P-protein [PMID 15791207], T-protein [PMID 15272174, 16051266], L-protein [PMID 10806386], and H-protein [PMID 10806386]. The reactions of the glycine cleavage complex are reversible, and also provide a route for glycine biosynthesis (see MetaCyc pathway glycine biosynthesis II).

Reaction steps:
1. glycine + a [glycine-cleavage complex H protein] N6-[(R)-lipoyl]-L-lysine + H+ <=> a [glycine-cleavage complex H protein] N6-aminomethyldihydrolipoyl-L-lysine + CO2 (EC 1.4.4.2; GCVP-RXN)
   enzyme: glycine decarboxylase, encoded by Misin15G053900, Misin08G055300, Misin14G035500, Misin03G271700, Misin07G054400
   follows step 3
2. a [glycine-cleavage complex H protein] N6-aminomethyldihydrolipoyl-L-lysine + a tetrahydrofolate <=> a [glycine-cleavage complex H protein] N6-dihydrolipoyl-L-lysine + a 5,10-methylenetetrahydrofolate + ammonium (EC 2.1.2.10; GCVT-RXN)
   enzyme: aminomethyltransferase, encoded by Misin12G201200, Misin08G055300, Misin07G054400, Misin11G221900
3. a [glycine-cleavage complex H protein] N6-dihydrolipoyl-L-lysine + NAD+ <=> a [glycine-cleavage complex H protein] N6-[(R)-lipoyl]-L-lysine + NADH + H+ (EC 1.8.1.4; RXN-8629)
   enzyme: H-Gcv-protein-(dihydrolipoyl)lysine:NAD+ oxidoreductase, encoded by Misin08G055300, Misin07G054400

Genes (7): Misin15G053900, Misin08G055300, Misin14G035500, Misin03G271700, Misin07G054400, Misin12G201200, Misin11G221900
